Pentose phosphate pathway in Haloarcula marismortui ATCC 43049

Class: Carbohydrate degradation. Proteins placed by automatic annotation (unreviewed entries).

Sub-pathway: D-ribulose 5-phosphate from D-glucose 6-phosphate (oxidative stage)
Step 1 of 3: glucose-6-phosphate dehydrogenase [NAD(P)(+)] (EC 1.1.1.363). Genes: rrnAC2305 (Q5V024)
  D-glucose 6-phosphate + NAD(+) = 6-phospho-D-glucono-1,5-lactone + NADH + H(+) [RHEA:38215]

Not placed at a step:
Member: phosphogluconate dehydrogenase (NAD(+)-dependent, decarboxylating) (EC 1.1.1.343). Genes: gnd (rrnAC2180, Q5V0D1)
  6-phospho-D-gluconate + NAD(+) = D-ribulose 5-phosphate + CO2 + NADH [RHEA:33023]
